Organism: Anabaenopsis circularis NIES-21. Proteins placed by automatic annotation (unreviewed entries).

Sub-pathway: isopentenyl diphosphate from 1-deoxy-D-xylulose 5-phosphate
Step 1 of 6: 1-deoxy-D-xylulose-5-phosphate reductoisomerase (EC 1.1.1.267). Genes: dxr (NIES21_45490, A0A1Z4GMJ7)
  2-C-methyl-D-erythritol 4-phosphate + NADP(+) = 1-deoxy-D-xylulose 5-phosphate + NADPH + H(+) [RHEA:13717]
Step 2 of 6: 2-C-methyl-D-erythritol 4-phosphate cytidylyltransferase (EC 2.7.7.60). Genes: ispD (NIES21_46740, A0A1Z4GMW3)
  2-C-methyl-D-erythritol 4-phosphate + CTP + H(+) = 4-CDP-2-C-methyl-D-erythritol + diphosphate [RHEA:13429]
Step 3 of 6: 4-(cytidine 5'-diphospho)-2-C-methyl-D-erythritol kinase (EC 2.7.1.148). Genes: ispE (NIES21_20190, A0A1Z4GFT8)
  4-CDP-2-C-methyl-D-erythritol + ATP = 4-CDP-2-C-methyl-D-erythritol 2-phosphate + ADP + H(+) [RHEA:18437]
Step 4 of 6: 2-C-methyl-D-erythritol 2,4-cyclodiphosphate synthase (EC 4.6.1.12). Genes: ispF (NIES21_24600, A0A1Z4GGJ5)
  4-CDP-2-C-methyl-D-erythritol 2-phosphate = 2-C-methyl-D-erythritol 2,4-cyclic diphosphate + CMP [RHEA:23864]
Step 5 of 6: (E)-4-hydroxy-3-methylbut-2-enyl-diphosphate synthase (ferredoxin) (EC 1.17.7.1). Genes: ispG (NIES21_02990, A0A1Z4GAM6)
  (2E)-4-hydroxy-3-methylbut-2-enyl diphosphate + 2 oxidized [2Fe-2S]-[ferredoxin] + H2O = 2-C-methyl-D-erythritol 2,4-cyclic diphosphate + 2 reduced [2Fe-2S]-[ferredoxin] + H(+) [RHEA:26119]
Step 6 of 6: 4-hydroxy-3-methylbut-2-enyl diphosphate reductase (EC 1.17.7.4). Genes: ispH (NIES21_51160, A0A1Z4GPK6)
  isopentenyl diphosphate + 2 oxidized [2Fe-2S]-[ferredoxin] + H2O = (2E)-4-hydroxy-3-methylbut-2-enyl diphosphate + 2 reduced [2Fe-2S]-[ferredoxin] + 2 H(+) [RHEA:24488]
  dimethylallyl diphosphate + 2 oxidized [2Fe-2S]-[ferredoxin] + H2O = (2E)-4-hydroxy-3-methylbut-2-enyl diphosphate + 2 reduced [2Fe-2S]-[ferredoxin] + 2 H(+) [RHEA:24825]

Pathway: isopentenyl diphosphate biosynthesis via DXP pathway (isoprenoid biosynthesis) in Anabaenopsis circularis NIES-21.
